L-phenylalanine biosynthesis in Novosphingobium taihuense

Class: Amino-acid biosynthesis. Proteins placed by automatic annotation (unreviewed entries).

Sub-pathway: phenylpyruvate from prephenate
Step 1 of 1: prephenate dehydratase (EC 4.2.1.51). Genes: GGR37_004186 (A0A7W7AGZ9)
  prephenate + H(+) = 3-phenylpyruvate + CO2 + H2O [RHEA:21648]
